# Valine, leucine and isoleucine degradation - Wenyingzhuangia fucanilytica
KEGG pathway wfu00280
Organism: Wenyingzhuangia fucanilytica (Prokaryotes > Bacteria > Bacteroidota > Wenyingzhuangia)
Projected from a reference pathway through KEGG orthologs, so not all of it need apply to this organism.
Class: Metabolism > Amino acid metabolism

Reactions:
L-Leucine <=> 4-Methyl-2-oxopentanoate. L-Leucine + 2-Oxoglutarate <=> 4-Methyl-2-oxopentanoate + L-Glutamate (R01090, EC 2.6.1.42). Catalysed by branched-chain amino acid aminotransferase: AXE80_10975, AXE80_11150.
Enzyme N6-(dihydrolipoyl)lysine => Enzyme N6-(lipoyl)lysine. Enzyme N6-(dihydrolipoyl)lysine + NAD+ <=> Enzyme N6-(lipoyl)lysine + NADH + H+ (R07618, EC 1.8.1.4). Catalysed by dihydrolipoyl dehydrogenase: AXE80_00560, AXE80_05110.
3-Methylcrotonyl-CoA => 3-Methylglutaconyl-CoA. ATP + 3-Methylcrotonyl-CoA + HCO3- <=> ADP + Orthophosphate + 3-Methylglutaconyl-CoA (R04138, EC 6.4.1.4). Catalysed by 3-methylcrotonyl-CoA carboxylase beta subunit: AXE80_09725.
(S)-3-Hydroxy-3-methylglutaryl-CoA => Acetoacetate. (S)-3-Hydroxy-3-methylglutaryl-CoA <=> Acetyl-CoA + Acetoacetate (R01360, EC 4.1.3.4). Catalysed by hydroxymethylglutaryl-CoA lyase: AXE80_06815.
2-Methylacetoacetyl-CoA => Propanoyl-CoA + Acetyl-CoA. Propanoyl-CoA + Acetyl-CoA <=> CoA + 2-Methylacetoacetyl-CoA (R00927, EC 2.3.1.16). Catalysed by acetyl-CoA acyltransferase: AXE80_06560.
Acetyl-CoA <=> Acetoacetyl-CoA. 2 Acetyl-CoA <=> CoA + Acetoacetyl-CoA (R00238, EC 2.3.1.16, 2.3.1.9). Catalysed by acetyl-CoA C-acetyltransferase: AXE80_11910; acetyl-CoA acyltransferase: AXE80_06560.
Acetoacetate <=> Acetoacetyl-CoA. Succinyl-CoA + Acetoacetate <=> Succinate + Acetoacetyl-CoA (R00410, EC 2.8.3.5). Catalysed by 3-oxoacid CoA-transferase subunit A: AXE80_11925; 3-oxoacid CoA-transferase subunit B: AXE80_11920.
L-Valine <=> 3-Methyl-2-oxobutanoic acid. L-Valine + 2-Oxoglutarate <=> 3-Methyl-2-oxobutanoic acid + L-Glutamate (R01214, EC 2.6.1.42). Catalysed by branched-chain amino acid aminotransferase: AXE80_10975, AXE80_11150.
L-Isoleucine <=> (S)-3-Methyl-2-oxopentanoic acid. L-Isoleucine + 2-Oxoglutarate <=> (S)-3-Methyl-2-oxopentanoic acid + L-Glutamate (R02199, EC 2.6.1.42). Catalysed by branched-chain amino acid aminotransferase: AXE80_10975, AXE80_11150.
